# Monobactam biosynthesis - Ferroplasma acidarmanus
KEGG pathway fac00261
Organism: Ferroplasma acidarmanus (Prokaryotes > Archaea > Thermoplasmatota > Ferroplasma)
Genes are placed on KEGG's reference pathway by orthology. The organism may not use every step.
Class: Metabolism > Biosynthesis of other secondary metabolites

[Reactions]
* L-Aspartate => 4-Phospho-L-aspartate. ATP + L-Aspartate <=> ADP + 4-Phospho-L-aspartate (R00480, EC 2.7.2.4). Catalysed by aspartate kinase: FACI_IFERC01G0216.
* Sulfate => Adenylyl sulfate. ATP + Sulfate <=> Diphosphate + Adenylyl sulfate (R00529, EC 2.7.7.4). Catalysed by sulfate adenylyltransferase: FACI_IFERC01G1192.

[Other genes on the map]
* FACI_IFERC01G0217: hypothetical protein [K00133; EC 1.2.1.11]
